# cell wall > precursor synthesis > UER

Organism: Physcomitrium patens
Source: MapMan bin assignment (MapMan 3, cosmoss V1.6)

Genes assigned to this bin (3):
- Pp1s307_8V6.1
- Pp1s307_6V6.1
- Pp1s307_8V6.2

Identifier: 10.1.11
Parent bin: cell wall > precursor synthesis
